Organism: Desulfacinum infernum DSM 9756. Proteins placed by automatic annotation (unreviewed entries).

Member: dTDP-4-dehydrorhamnose 3,5-epimerase (EC 5.1.3.13). Genes: SAMN02745206_00079 (A0A1M4SER2)
  dTDP-4-dehydro-6-deoxy-alpha-D-glucose = dTDP-4-dehydro-beta-L-rhamnose [RHEA:16969]
Member: dTDP-4-dehydrorhamnose reductase (EC 1.1.1.133). Genes: SAMN02745206_00078 (A0A1M4SEM3)
  dTDP-beta-L-rhamnose + NADP(+) = dTDP-4-dehydro-beta-L-rhamnose + NADPH + H(+) [RHEA:21796]

Pathway: dTDP-L-rhamnose biosynthesis (carbohydrate biosynthesis) in Desulfacinum infernum DSM 9756.
